A KEGG organism pathway
Organism: Affinirhizobium gouqiense SSA5.23
The steps and any description are KEGG's general ones. This genome's genes are matched to them by orthology.
Only part of this genome's gene assignments is listed here.

[Reactions]
- Bromoxynil => 3,5-Dibromo-4-hydroxybenzamide. Bromoxynil + H2O <=> 3,5-Dibromo-4-hydroxybenzamide (R07780, EC 4.2.1.84). Catalysed by nitrile hydratase subunit alpha: nthA (QTJ18_15095); nitrile hydratase subunit beta: nthB (QTJ18_15090).

This pathway is Fluorobenzoate degradation - Affinirhizobium gouqiense SSA5.23.
KEGG pathway agou00364
Class: Metabolism > Xenobiotics biodegradation and metabolism
